Lipoprotein biosynthesis (signal peptide cleavage) in Ramlibacter pinisoli

Class: Protein modification. Proteins placed by automatic annotation (unreviewed entries).

Other members. Genes: lspA (GON04_23385, A0A6N8J056)
